Pantothenate/CoA biosynthesis in Microcella alkaliphila JAM-AC0309

Genome GCF_002355395.1 (Actinomycetota); 8 of 13 orthologous groups present.

- PanB, Ketopantoate hydroxymethyltransferase (COG0413; EC 2.1.2.11): CPY97_RS07725 (WP_096421610.1, 281 aa)
- PanE, Ketopantoate reductase (COG1893; EC 1.1.1.169): CPY97_RS08360 (WP_096421835.1, 336 aa)
- GadA, Aspartate 1-decarboxylase (COG0076; EC 4.1.1.11): CPY97_RS05155 (WP_150129198.1, 466 aa), CPY97_RS09400 (WP_231923901.1, 477 aa)
- PanC, Pantothenate synthetase (pantoate--beta-alanine ligase, AMP-forming) (COG0414; EC 6.3.2.1): CPY97_RS13055 (WP_096423200.1, 291 aa)
- CoaA, Pantothenate kinase (COG1072; EC 2.7.1.33): CPY97_RS01760 (WP_096420304.1, 227 aa), CPY97_RS02600 (WP_096420587.1, 325 aa)
- CoaBC, Phosphopantothenoylcysteine synthetase (COG0452; EC 4.1.1.36;EC 6.3.2.5): CPY97_RS06955 (WP_231923870.1, 399 aa)
- CoaD, Phosphopantetheine adenylyltransferase (COG0669; EC 2.7.7.3): CPY97_RS04715 (WP_096421002.1, 163 aa)
- CoaE, Dephospho-CoA kinase (COG0237; EC 2.7.1.24): CPY97_RS07175 (WP_096421414.1, 203 aa)
Not found in this genome: PanD (COG0853), aPPS (COG1701), PanK (COG5146), PoK (COG1829), CAB4 (COG1019)
